Propanoate degradation in Sulfurimonas autotrophica DSM 16294

Class: Organic acid metabolism. Proteins placed by automatic annotation (unreviewed entries).

Member: aconitate hydratase (EC 4.2.1.3); 2-methylisocitrate dehydratase (EC 4.2.1.99). Genes: Saut_1107 (E0USJ2)
  citrate = D-threo-isocitrate [RHEA:10336]
  (2S,3R)-3-hydroxybutane-1,2,3-tricarboxylate = 2-methyl-cis-aconitate + H2O [RHEA:17941]
